A KEGG organism pathway
Organism: Shewanella denitrificans (Prokaryotes > Bacteria > other Gammaproteobacteria > Shewanella)
Projected from a reference pathway through KEGG orthologs, so not all of it need apply to this organism.

## Genes
Sden_1207: DNA mismatch repair protein MutS [K03555]
Sden_3207: DNA mismatch repair protein MutL [K03572]
Sden_2783: DNA mismatch repair protein MutH [K03573]
Sden_0484: ATP-dependent DNA helicase UvrD [K03657; EC 5.6.2.4]
Sden_2287: Exodeoxyribonuclease I subunit C [K01141; EC 3.1.11.1]
Sden_1268: Exodeoxyribonuclease VII large subunit [K03601; EC 3.1.11.6]
Sden_2569: Exodeoxyribonuclease VII small subunit [K03602; EC 3.1.11.6]
Sden_0749: single-stranded-DNA-specific exonuclease RecJ [K07462; EC 3.1.-.-]
Sden_3313: single-strand binding protein [K03111]
Sden_1569: DNA polymerase III, alpha subunit [K02337; EC 2.7.7.7]
Sden_0002: DNA polymerase III, beta subunit [K02338; EC 2.7.7.7]
Sden_2381: DNA polymerase III, subunits gamma and tau [K02343; EC 2.7.7.7]
Sden_0795: DNA polymerase III, delta subunit [K02340; EC 2.7.7.7]
Sden_2050: DNA polymerase III, delta prime subunit [K02341; EC 2.7.7.7]
Sden_2018: DNA polymerase III, epsilon subunit [K02342; EC 2.7.7.7]
Sden_3773: DNA polymerase III, epsilon subunit [K02342; EC 2.7.7.7]
Sden_2866: DNA polymerase III chi subunit, HolC [K02339; EC 2.7.7.7]
Sden_2514: DNA ligase, NAD-dependent [K01972; EC 6.5.1.2]
Sden_0264: DNA adenine methylase [K06223; EC 2.1.1.72]

The pathway described above: Mismatch repair - Shewanella denitrificans
KEGG pathway sdn03430
Class: Genetic Information Processing > Replication and repair
